Pathway: Citrate cycle (TCA cycle) - Devosia sp. H5989
KEGG pathway deq00020
Organism: Devosia sp. H5989 (Prokaryotes > Bacteria > Alphaproteobacteria > Devosia)
The steps and any description are KEGG's general ones. This genome's genes are matched to them by orthology.
Class: Metabolism > Carbohydrate metabolism

The citrate cycle (TCA cycle, Krebs cycle) is an important aerobic pathway for the final steps of the oxidation of carbohydrates and fatty acids. The cycle starts with acetyl-CoA, the activated form of acetate, derived from glycolysis and pyruvate oxidation for carbohydrates and from beta oxidation of fatty acids. The two-carbon acetyl group in acetyl-CoA is transferred to the four-carbon compound of oxaloacetate to form the six-carbon compound of citrate. In a series of reactions two carbons in citrate are oxidized to CO2 and the reaction pathway supplies NADH for use in the oxidative phosphorylation and other metabolic processes. The pathway also supplies important precursor metabolites including 2-oxoglutarate. At the end of the cycle the remaining four-carbon part is transformed back to oxaloacetate. According to the genome sequence data, many organisms seem to lack genes for the full cycle, but contain genes for specific segments.

Citrate cycle (TCA cycle, Krebs cycle) (module M00009, complete in this genome)
1. Acetyl-CoA + Oxaloacetate <=> Citrate. Citrate + CoA <=> Acetyl-CoA + H2O + Oxaloacetate (R00351, EC 2.3.3.1). Catalysed by citrate synthase: gltA (XM25_06000), XM25_07125, XM25_07130.
2. Citrate <=> Isocitrate. Citrate <=> cis-Aconitate + H2O (R01325, EC 4.2.1.3). Catalysed by aconitate hydratase: XM25_16460. Then: Isocitrate <=> cis-Aconitate + H2O (R01900, EC 4.2.1.3). Catalysed by aconitate hydratase: XM25_16460. Alternatively: Citrate <=> Isocitrate (R01324, EC 4.2.1.3). Catalysed by aconitate hydratase: XM25_16460.
3. Isocitrate => 2-Oxoglutarate. Isocitrate + NADP+ <=> Oxalosuccinate + NADPH + H+ (R01899, EC 1.1.1.42). Catalysed by isocitrate dehydrogenase: XM25_10245. Then: Oxalosuccinate <=> 2-Oxoglutarate + CO2 (R00268, EC 1.1.1.42). Catalysed by isocitrate dehydrogenase: XM25_10245. Alternatively: Isocitrate + NADP+ <=> 2-Oxoglutarate + CO2 + NADPH + H+ (R00267, EC 1.1.1.42). Catalysed by isocitrate dehydrogenase: XM25_10245.
4. 2-Oxoglutarate + Enzyme N6-(lipoyl)lysine => [Dihydrolipoyllysine-residue succinyltransferase] S-succinyldihydrolipoyllysine. 2-Oxoglutarate + Thiamin diphosphate <=> 3-Carboxy-1-hydroxypropyl-ThPP + CO2 (R00621, EC 1.2.4.2). Catalysed by 2-oxoglutarate dehydrogenase E1 component: sucA (XM25_17290). Then: 3-Carboxy-1-hydroxypropyl-ThPP + Enzyme N6-(lipoyl)lysine <=> [Dihydrolipoyllysine-residue succinyltransferase] S-succinyldihydrolipoyllysine + Thiamin diphosphate (R03316, EC 1.2.4.2). Catalysed by 2-oxoglutarate dehydrogenase E1 component: sucA. Alternatively: 2-Oxoglutarate + Enzyme N6-(lipoyl)lysine <=> [Dihydrolipoyllysine-residue succinyltransferase] S-succinyldihydrolipoyllysine + CO2 (R01700, EC 1.2.4.2). Catalysed by 2-oxoglutarate dehydrogenase E1 component: sucA.
5. [Dihydrolipoyllysine-residue succinyltransferase] S-succinyldihydrolipoyllysine <=> Succinyl-CoA + Enzyme N6-(dihydrolipoyl)lysine. Succinyl-CoA + Enzyme N6-(dihydrolipoyl)lysine <=> CoA + [Dihydrolipoyllysine-residue succinyltransferase] S-succinyldihydrolipoyllysine (R02570, EC 2.3.1.61). Catalysed by 2-oxoglutarate dehydrogenase E2 component (dihydrolipoamide succinyltransferase): XM25_17285.
6. Enzyme N6-(dihydrolipoyl)lysine <=> Enzyme N6-(lipoyl)lysine. Enzyme N6-(dihydrolipoyl)lysine + NAD+ <=> Enzyme N6-(lipoyl)lysine + NADH + H+ (R07618, EC 1.8.1.4). Catalysed by dihydrolipoyl dehydrogenase: XM25_17270, XM25_06725.
7. Succinyl-CoA <=> Succinate. ATP + Succinate + CoA <=> ADP + Orthophosphate + Succinyl-CoA (R00405, EC 6.2.1.5). Catalysed by succinyl-CoA synthetase alpha subunit: XM25_17295; succinyl-CoA synthetase beta subunit: sucC (XM25_17305).
8. Succinate <=> Fumarate. Quinone + Succinate <=> Hydroquinone + Fumarate (R02164, EC 1.3.5.1). Catalysed by succinate dehydrogenase flavoprotein subunit: XM25_17345; succinate dehydrogenase iron-sulfur subunit: XM25_17330; succinate dehydrogenase cytochrome b subunit: XM25_17355; succinate dehydrogenase membrane anchor subunit: XM25_17350.
9. Fumarate <=> (S)-Malate. (S)-Malate <=> Fumarate + H2O (R01082, EC 4.2.1.2). Catalysed by fumarate hydratase, class II: fumC (XM25_16870).
10. (S)-Malate <=> Oxaloacetate. (S)-Malate + NAD+ <=> Oxaloacetate + NADH + H+ (R00342, EC 1.1.1.37). Catalysed by malate dehydrogenase: XM25_17310.

Pyruvate oxidation, pyruvate => acetyl-CoA (module M00307, complete in this genome)
1. Pyruvate + Thiamin diphosphate => 2-(alpha-Hydroxyethyl)thiamine diphosphate. Pyruvate + Thiamin diphosphate <=> 2-(alpha-Hydroxyethyl)thiamine diphosphate + CO2 (R00014, EC 1.2.4.1). Catalysed by pyruvate dehydrogenase E1 component subunit alpha: XM25_06745; pyruvate dehydrogenase E1 component subunit beta: XM25_06740.
2. 2-(alpha-Hydroxyethyl)thiamine diphosphate + Enzyme N6-(lipoyl)lysine <=> [Dihydrolipoyllysine-residue acetyltransferase] S-acetyldihydrolipoyllysine + Thiamin diphosphate (R03270, EC 1.2.4.1). Catalysed by pyruvate dehydrogenase E1 component subunit alpha: XM25_06745; pyruvate dehydrogenase E1 component subunit beta: XM25_06740.
3. [Dihydrolipoyllysine-residue acetyltransferase] S-acetyldihydrolipoyllysine <=> Acetyl-CoA + Enzyme N6-(dihydrolipoyl)lysine. Acetyl-CoA + Enzyme N6-(dihydrolipoyl)lysine <=> CoA + [Dihydrolipoyllysine-residue acetyltransferase] S-acetyldihydrolipoyllysine (R02569, EC 2.3.1.12). Catalysed by pyruvate dehydrogenase E2 component (dihydrolipoyllysine-residue acetyltransferase): XM25_06735.
- Alternative to steps 1-3: Pyruvate => Acetyl-CoA. Pyruvate + CoA + NAD+ <=> Acetyl-CoA + CO2 + NADH + H+ (R00209, EC 1.2.1.104). Catalysed by pyruvate dehydrogenase E1 component subunit alpha: XM25_06745; pyruvate dehydrogenase E1 component subunit beta: XM25_06740; dihydrolipoyl dehydrogenase: XM25_17270, XM25_06725; pyruvate dehydrogenase E2 component (dihydrolipoyllysine-residue acetyltransferase): XM25_06735.
4. Enzyme N6-(dihydrolipoyl)lysine <=> Enzyme N6-(lipoyl)lysine. Reaction R07618 (XM25_17270, XM25_06725), as in step 6 of module M00009.

Further reactions
- Oxaloacetate => Phosphoenolpyruvate. ATP + Oxaloacetate <=> ADP + Phosphoenolpyruvate + CO2 (R00341, EC 4.1.1.49). Catalysed by phosphoenolpyruvate carboxykinase (ATP): XM25_20155.
- Pyruvate => Oxaloacetate. ATP + Pyruvate + HCO3- <=> ADP + Orthophosphate + Oxaloacetate (R00344, EC 6.4.1.1). Catalysed by pyruvate carboxylase: XM25_16920.

Compounds on the reference map, across all species
Pyruvate; Acetyl-CoA; 2-Oxoglutarate; Oxaloacetate; Succinate; Thiamin diphosphate; Phosphoenolpyruvate; Succinyl-CoA; Fumarate; (S)-Malate; Citrate; Isocitrate; cis-Aconitate; 2-(alpha-Hydroxyethyl)thiamine diphosphate; Oxalosuccinate; 3-Carboxy-1-hydroxypropyl-ThPP; Enzyme N6-(lipoyl)lysine; Enzyme N6-(dihydrolipoyl)lysine; [Dihydrolipoyllysine-residue succinyltransferase] S-succinyldihydrolipoyllysine; [Dihydrolipoyllysine-residue acetyltransferase] S-acetyldihydrolipoyllysine

Modules complete in this genome
- Citrate cycle, first carbon oxidation, oxaloacetate => 2-oxoglutarate (M00010)
- Citrate cycle, second carbon oxidation, 2-oxoglutarate => oxaloacetate (M00011)
- Gluconeogenesis, oxaloacetate => fructose-6P (M00003)
- Citrate cycle (TCA cycle, Krebs cycle) (M00009)
- Pyruvate oxidation, pyruvate => acetyl-CoA (M00307)

Related pathways
- Glycolysis / Gluconeogenesis; Ascorbate and aldarate metabolism; Fatty acid biosynthesis; Fatty acid degradation; Oxidative phosphorylation; Arginine biosynthesis; Alanine, aspartate and glutamate metabolism; Valine, leucine and isoleucine degradation; Tyrosine metabolism; D-Amino acid metabolism; Glyoxylate and dicarboxylate metabolism
